Organism: Solanum lycopersicum
Source: MapMan bin assignment (PLAZA 5.0)

Genes assigned to this bin (1):
- LOC101248870 (ganglioside-induced differentiation-associated protein 1)

MapMan bin: Redox homeostasis > glutathione-based redox regulation > glutathione S-transferase activities > class TCHQD glutathione S-transferase
Identifier: 10.3.3.6
Parent bin: Redox homeostasis > glutathione-based redox regulation > glutathione S-transferase activities
